MapMan bin: Protein modification > phosphorylation > protein kinase (ULK)
Species: Triticum aestivum
Database: MapMan bin assignment (PLAZA 5.0)
Identifier: 18.4.17
Parent bin: Protein modification > phosphorylation

Genes assigned to this bin (18):
LOC123078070 LOC123055320 LOC123051460 LOC123043593 LOC123187398 LOC123097938 LOC123042871 TraesCS2B03G1159000 LOC123099007 LOC123061014 LOC123093772 TraesCS2D03G0826000 LOC123092629 LOC123054400 LOC123105948 LOC123069585 TraesCS2A03G1037900 LOC123085404
